# Photosynthesis > photophosphorylation > photosystem II > assembly > HCF244-OHP assembly factor complex > component OHP1

Organism: Triticum turgidum
Source: MapMan bin assignment (PLAZA 5.0)

Genes assigned to this bin (2):
- TRITD6Av1G223680
- TRITD6Bv1G224120

Identifier: 1.1.1.3.7.2
Parent bin: Photosynthesis > photophosphorylation > photosystem II > assembly > HCF244-OHP assembly factor complex
